Isopentenyl diphosphate biosynthesis via DXP pathway in Pluralibacter gergoviae

Class: Isoprenoid biosynthesis. Proteins placed by automatic annotation (unreviewed entries).

Sub-pathway: isopentenyl diphosphate from 1-deoxy-D-xylulose 5-phosphate
Step 1 of 6: 1-deoxy-D-xylulose-5-phosphate reductoisomerase (EC 1.1.1.267). Genes: dxr (ABW06_12610, A0A0J5PU06)
  2-C-methyl-D-erythritol 4-phosphate + NADP(+) = 1-deoxy-D-xylulose 5-phosphate + NADPH + H(+) [RHEA:13717]
Step 2 of 6: 2-C-methyl-D-erythritol 4-phosphate cytidylyltransferase (EC 2.7.7.60). Genes: ispD (ABW06_05020, A0A0J5L6D8)
  2-C-methyl-D-erythritol 4-phosphate + CTP + H(+) = 4-CDP-2-C-methyl-D-erythritol + diphosphate [RHEA:13429]
Step 3 of 6: 4-(cytidine 5'-diphospho)-2-C-methyl-D-erythritol kinase (EC 2.7.1.148). Genes: ispE (ABW06_00795, A0A0F0VMA9)
  4-CDP-2-C-methyl-D-erythritol + ATP = 4-CDP-2-C-methyl-D-erythritol 2-phosphate + ADP + H(+) [RHEA:18437]
Step 4 of 6: 2-C-methyl-D-erythritol 2,4-cyclodiphosphate synthase (EC 4.6.1.12). Genes: ispF (ABW06_05025, A0A0J5P462)
  4-CDP-2-C-methyl-D-erythritol 2-phosphate = 2-C-methyl-D-erythritol 2,4-cyclic diphosphate + CMP [RHEA:23864]
Step 5 of 6: (E)-4-hydroxy-3-methylbut-2-enyl-diphosphate synthase (flavodoxin) (EC 1.17.7.3). Genes: ispG (ABW06_16015, A0A089PNH9)
  (2E)-4-hydroxy-3-methylbut-2-enyl diphosphate + oxidized [flavodoxin] + H2O + 2 H(+) = 2-C-methyl-D-erythritol 2,4-cyclic diphosphate + reduced [flavodoxin] [RHEA:43604]
Step 6 of 6: 4-hydroxy-3-methylbut-2-enyl diphosphate reductase (EC 1.17.7.4). Genes: ispH (ABW06_15245, A0A0J5L1B2)
  dimethylallyl diphosphate + 2 oxidized [2Fe-2S]-[ferredoxin] + H2O = (2E)-4-hydroxy-3-methylbut-2-enyl diphosphate + 2 reduced [2Fe-2S]-[ferredoxin] + 2 H(+) [RHEA:24825]
  isopentenyl diphosphate + 2 oxidized [2Fe-2S]-[ferredoxin] + H2O = (2E)-4-hydroxy-3-methylbut-2-enyl diphosphate + 2 reduced [2Fe-2S]-[ferredoxin] + 2 H(+) [RHEA:24488]
